A KEGG organism pathway
Organism: Lathyrus oleraceus (garden pea) (Eukaryotes > Plants > Eudicots > Pea family)
The steps and any description are KEGG's general ones. This genome's genes are matched to them by orthology.

Reactions:
Plastoquinol + Oxidized plastocyanin => Plastoquinone + Reduced plastocyanin. Plastoquinol + 2 Oxidized plastocyanin + 2 H+ <=> Plastoquinone + 2 Reduced plastocyanin + 4 H+ (R03817, EC 7.1.1.6). Catalysed by cytochrome b6-f complex iron-sulfur subunit: 127086814.
Plastoquinone + H2O => Plastoquinol + Oxygen. 2 H2O + 2 Plastoquinone + 4 hn <=> Oxygen + 2 Plastoquinol (R09503, EC 1.10.3.9). Catalysed by photosystem II P680 reaction center D1 protein: 127115141, 127121025, 127121327, 127131785, 127135210; photosystem II P680 reaction center D2 protein: 127086797.
Reduced plastocyanin + Oxidized ferredoxin => Oxidized plastocyanin + Reduced ferredoxin. Reduced plastocyanin + Oxidized ferredoxin + hn <=> Oxidized plastocyanin + Reduced ferredoxin (R09542, EC 1.97.1.12). Catalysed by photosystem I P700 chlorophyll a apoprotein A1: 127104857, 127086781, 127121032; photosystem I P700 chlorophyll a apoprotein A2: 127079702, 127107233, 127121033.

Other genes on the map:
127095819: uncharacterized protein LOC127095819 [K02704]
127121027: photosystem II CP47 reaction center protein [K02704]
127115100: LOW QUALITY PROTEIN: photosystem II CP43 reaction center protein-like [K02705]
127096296: photosystem II CP43 reaction center protein-like [K02705]
127107782: LOW QUALITY PROTEIN: photosystem II CP43 reaction center protein-like [K02705]
127074505: oxygen-evolving enhancer protein 1, chloroplastic [K02716]
127117809: oxygen-evolving enhancer protein 2, chloroplastic-like [K02717]
127128288: psbP-like protein 1, chloroplastic [K02717]
127085270: oxygen-evolving enhancer protein 2, chloroplastic [K02717]
127119483: photosynthetic NDH subunit of lumenal location 2, chloroplastic [K08901]
127076748: oxygen-evolving enhancer protein 3-2, chloroplastic-like [K08901]
127086484: photosynthetic NDH subunit of lumenal location 3, chloroplastic [K08901]
127122918: photosystem II 10 kDa polypeptide, chloroplastic [K03541]
127082838: photosystem II 22 kDa protein, chloroplastic [K03542]
127091850: photosystem II reaction center W protein, chloroplastic-like [K02721]
127126087: photosystem II reaction center W protein, chloroplastic-like [K02721]
127083038: photosystem II core complex proteins psbY, chloroplastic-like [K02723]
127104989: photosystem II core complex proteins psbY, chloroplastic [K02723]
127101426: photosystem II repair protein PSB27-H1, chloroplastic [K08902]
127098505: photosystem II reaction center Psb28 protein [K08903]
127076816: photosystem I reaction center subunit II, chloroplastic-like [K02692]
127093202: photosystem I reaction center subunit IV B, chloroplastic [K02693]
127075655: photosystem I reaction center subunit III, chloroplastic [K02694]
127086091: photosystem I reaction center subunit V, chloroplastic [K08905]
127087483: photosystem I reaction center subunit VI-2, chloroplastic-like [K02695]
127091001: photosystem I reaction center subunit psaK, chloroplastic [K02698]
127126980: photosystem I reaction center subunit XI, chloroplastic [K02699]
127079879: photosystem I reaction center subunit N, chloroplastic isoform X1 [K02701]
127107889: photosystem I subunit O [K14332]
127115086: cytochrome f [K02634]
127115133: cytochrome f [K02634]
127091938: cytochrome f-like [K02634]
127115140: cytochrome b6 [K02635]
127079805: cytochrome b6-f complex subunit 4 [K02637]
127087978: plastocyanin, chloroplastic [K02638]
127092319: ferredoxin, root R-B1-like isoform X1 [K02639]
127074310: ferredoxin C 2, chloroplastic [K02639]
127076813: ferredoxin C 1, chloroplastic [K02639]
127101640: ferredoxin, root R-B2-like [K02639]
127101641: ferredoxin, root R-B2 [K02639]
127085786: ferredoxin-1, chloroplastic [K02639]
127107027: uncharacterized protein LOC127107027 [K02639]
127120143: ferredoxin--NADP reductase, leaf isozyme, chloroplastic [K02641; EC 1.18.1.2]
127075418: ferredoxin--NADP reductase, root isozyme, chloroplastic [K02641; EC 1.18.1.2]
127095753: cytochrome c6, chloroplastic-like [K08906]
127097214: cytochrome c6, chloroplastic-like [K08906]
127130535: cytochrome c6, chloroplastic-like [K08906]
127106102: cytochrome c6, chloroplastic-like [K08906]
127122245: ATP synthase epsilon chain, chloroplastic [K02114]
127086813: ATP synthase subunit beta, chloroplastic-like [K02112; EC 7.1.2.2, 7.2.2.1]
127135199: ATP synthase subunit beta, chloroplastic-like [K02112; EC 7.1.2.2, 7.2.2.1]
127135213: ATP synthase subunit beta, chloroplastic-like [K02112; EC 7.1.2.2, 7.2.2.1]
127084906: ATP synthase gamma chain, chloroplastic-like [K02115]
127078022: ATP synthase gamma chain, chloroplastic [K02115]
127107780: ATP synthase subunit alpha, chloroplastic [K02111; EC 7.1.2.2, 7.2.2.1]
127115085: ATP synthase subunit alpha, chloroplastic [K02111; EC 7.1.2.2, 7.2.2.1]
127074069: ATP synthase delta chain, chloroplastic [K02113]
127132085: ATP synthase subunit delta, chloroplastic-like [K02113]
127117590: ATP synthase subunit b', chloroplastic-like [K02109]
127082102: putative ATP synthase protein YMF19 [K02109]
127107961: putative ATP synthase protein YMF19 [K02109]
127087450: ATP synthase subunit b, chloroplastic-like [K02109]
127103947: ATP synthase subunit b, chloroplastic-like [K02109]
127104855: ATP synthase subunit b, chloroplastic-like [K02109]
127103411: ATP synthase subunit c, chloroplastic [K02110]
127075425: ATP synthase subunit a, chloroplastic-like [K02108]
127096788: ATP synthase subunit a, chloroplastic-like [K02108]
127104854: ATP synthase subunit a, chloroplastic-like [K02108]
127105584: ATP synthase subunit a, chloroplastic-like [K02108]
127106199: ATP synthase subunit a, chloroplastic-like [K02108]
127086507: ATP synthase subunit a, chloroplastic-like [K02108]
127108292: ATP synthase subunit a, chloroplastic [K02108]

Name of this pathway: Photosynthesis - Lathyrus oleraceus (garden pea)
KEGG pathway psat00195
Class: Metabolism > Energy metabolism

Modules complete in this genome:
F-type ATPase, prokaryotes and chloroplasts (M00157)
